Propanoate metabolism - Marivirga harenae
KEGG pathway mhaa00640
Organism: Marivirga harenae (Prokaryotes > Bacteria > Bacteroidota > Marivirga)
The steps and any description are KEGG's general ones. This genome's genes are matched to them by orthology.
Class: Metabolism > Carbohydrate metabolism

Propanoyl-CoA metabolism, propanoyl-CoA => succinyl-CoA (module M00741, partly present)
(1) Propanoyl-CoA => (S)-Methylmalonyl-CoA. ATP + Propanoyl-CoA + HCO3- <=> ADP + Orthophosphate + (S)-Methylmalonyl-CoA (R01859, EC 6.4.1.3). Catalysed by propionyl-CoA carboxylase beta subunit: Q3Y49_10545.
(2) (S)-Methylmalonyl-CoA <=> (R)-Methylmalonyl-CoA. (R)-Methylmalonyl-CoA <=> (S)-Methylmalonyl-CoA (R02765, EC 5.1.99.1). Catalysed by methylmalonyl-CoA/ethylmalonyl-CoA epimerase: mce (Q3Y49_08345).
(3) (R)-Methylmalonyl-CoA <=> Succinyl-CoA (R00833, EC 5.4.99.2). Catalysed by methylmalonyl-CoA mutase: scpA (Q3Y49_12175), Q3Y49_12180.

Further reactions
Propanoyl-CoA <=> Propenoyl-CoA. Propanoyl-CoA + Oxygen <=> Propenoyl-CoA + Hydrogen peroxide (R12356, EC 1.3.3.6). Catalysed by acyl-CoA oxidase: Q3Y49_18395.
Propenoyl-CoA <=> 3-Hydroxypropionyl-CoA. 3-Hydroxypropionyl-CoA <=> Propenoyl-CoA + H2O (R03045, EC 4.2.1.17). Catalysed by enoyl-CoA hydratase: Q3Y49_11780.
(Z)-But-2-ene-1,2,3-tricarboxylate <=> (2S,3R)-3-Hydroxybutane-1,2,3-tricarboxylate. (2S,3R)-3-Hydroxybutane-1,2,3-tricarboxylate <=> (Z)-But-2-ene-1,2,3-tricarboxylate + H2O (R04425, EC 4.2.1.99). Catalysed by aconitate hydratase A / 2-methylisocitrate dehydratase: Q3Y49_12040, acnA (Q3Y49_16905).
(2S,3R)-3-Hydroxybutane-1,2,3-tricarboxylate <=> Succinate. (2S,3R)-3-Hydroxybutane-1,2,3-tricarboxylate <=> Pyruvate + Succinate (R00409, EC 4.1.3.30). Catalysed by isocitrate/methylisocitrate lyase: aceA (Q3Y49_00340).
Propanoyl-CoA <=> Propionyladenylate. Propionyladenylate + CoA <=> AMP + Propanoyl-CoA (R00926, EC 6.2.1.1). Catalysed by acetyl-CoA synthetase: acs (Q3Y49_03390).
Propionyladenylate <=> Propanoate. ATP + Propanoate <=> Diphosphate + Propionyladenylate (R01354, EC 6.2.1.1). Catalysed by acetyl-CoA synthetase: acs.
Propanoate <=> Propanoyl-CoA. ATP + Propanoate + CoA <=> ADP + Orthophosphate + Propanoyl-CoA (R00920, EC 6.2.1.13). Catalysed by acetate---CoA ligase (ADP-forming): Q3Y49_03765, Q3Y49_14495.
Thiamin diphosphate + 2-Oxobutanoate => 2-(alpha-Hydroxypropyl)thiamine diphosphate. 2-Oxobutanoate + Thiamin diphosphate <=> 2-(alpha-Hydroxypropyl)thiamine diphosphate + CO2 (R10996, EC 1.2.4.4). Catalysed by 2-oxoisovalerate dehydrogenase E1 component: Q3Y49_01320, Q3Y49_07405.
2-(alpha-Hydroxypropyl)thiamine diphosphate + Enzyme N6-(lipoyl)lysine <=> Enzyme N6-(S-propyldihydrolipoyl)lysine + Thiamin diphosphate (R10997, EC 1.2.4.4). Catalysed by 2-oxoisovalerate dehydrogenase E1 component: Q3Y49_01320, Q3Y49_07405.
Enzyme N6-(dihydrolipoyl)lysine => Enzyme N6-(lipoyl)lysine. Enzyme N6-(dihydrolipoyl)lysine + NAD+ <=> Enzyme N6-(lipoyl)lysine + NADH + H+ (R07618, EC 1.8.1.4). Catalysed by dihydrolipoyl dehydrogenase: lpdA (Q3Y49_03215), lpdA (Q3Y49_09610), Q3Y49_13525.
Acetyl-CoA => Malonyl-CoA. ATP + Acetyl-CoA + HCO3- <=> ADP + Orthophosphate + Malonyl-CoA (R00742, EC 6.4.1.2). Catalysed by acetyl-CoA carboxylase, biotin carboxylase subunit: accC (Q3Y49_10655); acetyl-CoA carboxylase carboxyl transferase subunit alpha: Q3Y49_15010; acetyl-CoA carboxylase carboxyl transferase subunit beta: accD (Q3Y49_02355); acetyl-CoA carboxylase biotin carboxyl carrier protein: accB (Q3Y49_10650).
Succinate <=> Succinyl-CoA. ATP + Succinate + CoA <=> ADP + Orthophosphate + Succinyl-CoA (R00405, EC 6.2.1.5). Catalysed by succinyl-CoA synthetase alpha subunit: sucD (Q3Y49_17855); succinyl-CoA synthetase beta subunit: sucC (Q3Y49_13075).
Glycerone phosphate => Methylglyoxal. Glycerone phosphate <=> Methylglyoxal + Orthophosphate (R01016, EC 4.2.3.3). Catalysed by methylglyoxal synthase: Q3Y49_12945.
Methylglyoxal => Hydroxyacetone. Methylglyoxal + NADPH + H+ <=> Hydroxyacetone + NADP+ (R02528, EC 1.1.1.-). Catalysed by NADP-dependent alcohol dehydrogenase: Q3Y49_14895.

Compounds on the reference map, across all species
Acetyl-CoA; Oxaloacetate; Succinate; Thiamin diphosphate; Malonyl-CoA; Succinyl-CoA; beta-Alanine; Propanoyl-CoA; 2-Oxobutanoate; Glycerone phosphate; Propanoate; (S)-Lactate; 3-Oxopropanoate; (S)-Lactaldehyde; Propanal; Acrylic acid; Methylglyoxal; Propane-1,2-diol; (S)-Methylmalonyl-CoA; Propynoate; Lactoyl-CoA; Propenoyl-CoA; 3-Hydroxypropanoate; (R)-Methylmalonyl-CoA; Methylmalonate; 2-Methylcitrate; beta-Alanyl-CoA; Propanoyl phosphate; (Z)-But-2-ene-1,2,3-tricarboxylate; (2S,3R)-3-Hydroxybutane-1,2,3-tricarboxylate; Hydroxyacetone; 3-Hydroxypropionyl-CoA; Propane-1-ol; Propionyladenylate; 2-Hydroxybutanoic acid; 3-Oxopropionyl-CoA; (S)-Methylmalonate semialdehyde; Enzyme N6-(lipoyl)lysine; Enzyme N6-(dihydrolipoyl)lysine; 2-(alpha-Hydroxypropyl)thiamine diphosphate; Enzyme N6-(S-propyldihydrolipoyl)lysine; 2-Methyl-trans-aconitate

Related pathways
Glycolysis / Gluconeogenesis; Citrate cycle (TCA cycle); Glycine, serine and threonine metabolism; Cysteine and methionine metabolism; Valine, leucine and isoleucine degradation; beta-Alanine metabolism; Pyruvate metabolism; C5-Branched dibasic acid metabolism; Pantothenate and CoA biosynthesis
